XMP biosynthesis via de novo pathway in Maribacter caenipelagi

Class: Purine metabolism. Proteins placed by automatic annotation (unreviewed entries).

Sub-pathway: XMP from IMP
Step 1 of 1: IMP dehydrogenase (EC 1.1.1.205). Genes: guaB (DFQ03_1446, A0A4R7D8D1)
  IMP + NAD(+) + H2O = XMP + NADH + H(+) [RHEA:11708]
